DNA replication in Achromobacter agilis

Class: Genetic information processing. Proteins placed by automatic annotation (unreviewed entries).

Member: ribonucleoside-diphosphate reductase (EC 1.17.4.1). Genes: nrdB (AGI3411_04594, A0A446CR23), nrdA (AGI3411_04595, A0A446CR30)
  a 2'-deoxyribonucleoside 5'-diphosphate + [thioredoxin]-disulfide + H2O = a ribonucleoside 5'-diphosphate + [thioredoxin]-dithiol [RHEA:23252]
